Folate metabolism in Loktanella vestfoldensis SMR4r
Subsystem of AGORA2 Loktanella vestfoldensis SMR4r, a genome-scale metabolic model of Loktanella vestfoldensis SMR4r, version 2.01. It holds 21 reactions and 22 genes.
Reactions are grouped by the subsystem they have in other AGORA2 strains.

1. 4-amino-4-deoxychorismate synthase (ADCS), EC 2.6.1.85
   chorismate + L-glutamine => 4-amino-4-deoxychorismate + L-glutamate  (cytoplasm)
   Genes: LOKVESSMR4R_RS06190 or LOKVESSMR4R_RS00270

2. dihydrofolate synthase (DHFS), EC 6.3.2.12
   ATP + Dihydropteroate + L-glutamate => ADP + 7,8-Dihydrofolate + H+ + phosphate  (cytoplasm)
   Genes: LOKVESSMR4R_RS14635 and LOKVESSMR4R_RS14635

3. dihydrofolate reductase (DHFOR2), EC 1.5.1.3
   7,8-Dihydrofolate + NADP+ <=> Folate + NADPH  (cytoplasm)
   Genes: LOKVESSMR4R_RS14780

4. Dihydrofolate Reductase (DHFR), EC 1.5.1.3
   7,8-Dihydrofolate + H+ + NADPH <=> NADP+ + 5,6,7,8-Tetrahydrofolate  (cytoplasm)
   Genes: LOKVESSMR4R_RS14780

5. TetrahydrofolateL-glutamate gamma-ligase (ADP-forming) (FPGS_tm), EC 6.3.2.17
   ATP + L-glutamate + 5,6,7,8-Tetrahydrofolate => ADP + H+ + phosphate + Tetrahydrofolyl-[Glu](2)  (cytoplasm)
   Genes: LOKVESSMR4R_RS14635 and LOKVESSMR4R_RS14635

6. Formate-Tetrahydrofolate Ligase (FTHFL), EC 6.3.2.17
   ATP + Formate + 5,6,7,8-Tetrahydrofolate => 10-Formyltetrahydrofolate + ADP + phosphate  (cytoplasm)
   Genes: LOKVESSMR4R_RS03295

7. Folylpolyglutamate Synthetase (10Fthf) (FPGS7), EC 6.3.2.17
   10-Formyltetrahydrofolate + ATP + 4 L-glutamate => 10-formyltetrahydrofolate-[Glu](5) + ADP + 3 H2O + H+ + phosphate  (cytoplasm)
   Genes: LOKVESSMR4R_RS14635 and LOKVESSMR4R_RS14635

8. formyltetrahydrofolate deformylase (FTHFD), EC 3.5.1.10
   10-Formyltetrahydrofolate + H2O => Formate + H+ + 5,6,7,8-Tetrahydrofolate  (cytoplasm)
   Genes: LOKVESSMR4R_RS05395 or LOKVESSMR4R_RS13210

9. Methenyltetrahydrofolate Cyclohydrolase (MTHFC), EC 3.5.4.9
   H2O + 5,10-Methenyltetrahydrofolate <=> 10-Formyltetrahydrofolate + H+  (cytoplasm)
   Genes: LOKVESSMR4R_RS03295 or (LOKVESSMR4R_RS03305 and LOKVESSMR4R_RS03305)

10. alkaline phosphatase (Dihydroneopterin) (AKP1), EC 3.1.3.1
   7,8-dihydroneopterin 3-triphosphate(4-) + 3 H2O => Dihydroneopterin + 2 H+ + 3 phosphate  (cytoplasm)
   Genes: LOKVESSMR4R_RS04145 or LOKVESSMR4R_RS09980 or LOKVESSMR4R_RS12005 or LOKVESSMR4R_RS11915 or LOKVESSMR4R_RS11765 or LOKVESSMR4R_RS04075

11. dihydroneopterin aldolase (DHNPA), EC 4.1.2.25
   Dihydroneopterin => 2-Amino-4-hydroxy-6-hydroxymethyl-7,8-dihydropteridine + glycolaldehyde  (cytoplasm)
   Genes: LOKVESSMR4R_RS05105

12. dihydropteroate synthase (DHPS), EC 2.5.1.15
   2-Amino-4-hydroxy-6-hydroxymethyl-7,8-dihydropteridine + 4-Aminobenzoate => Dihydropteroate + H2O  (cytoplasm)
   Genes: LOKVESSMR4R_RS05110

13. 2-amino-4-hydroxy-6-hydroxymethyldihydropteridine diphosphokinase (HPPK), EC 2.7.6.3
   2-Amino-4-hydroxy-6-hydroxymethyl-7,8-dihydropteridine + ATP => 2-Amino-4-hydroxy-6-hydroxymethyl-7,8-dihydropteridine diphosphate + AMP + H+  (cytoplasm)
   Genes: LOKVESSMR4R_RS00920

14. dihydropteroate synthase (FOLD3), EC 2.5.1.15
   2-Amino-4-hydroxy-6-hydroxymethyl-7,8-dihydropteridine diphosphate + 4-Aminobenzoate => Dihydropteroate + Diphosphate  (cytoplasm)
   Genes: LOKVESSMR4R_RS05110

15. 5-Formethyltetrahydrofolate Cyclo-Ligase (FTHFCL), EC 6.3.3.2
   5-formyltetrahydrofolate(2-) + ATP => ADP + 5,10-Methenyltetrahydrofolate + phosphate  (cytoplasm)
   Genes: LOKVESSMR4R_RS10675 or LOKVESSMR4R_RS05450

16. Methylenetetrahydrofolate Dehydrogenase (NADP) (MTHFD), EC 1.5.1.5
   5,10-Methylenetetrahydrofolate + NADP+ <=> 5,10-Methenyltetrahydrofolate + NADPH  (cytoplasm)
   Genes: LOKVESSMR4R_RS03305 and LOKVESSMR4R_RS03305

17. methylenetetrahydrofolate reductase NADPH2 (METFR), EC 1.5.1.20
   5-Methyltetrahydrofolate + NADP+ <=> 2 H+ + 5,10-Methylenetetrahydrofolate + NADPH  (cytoplasm)
   Genes: LOKVESSMR4R_RS13140 or LOKVESSMR4R_RS06455

18. GTP 7, 8-8, 9-Dihydrolase (r0120), EC 3.5.4.16
   GTP + H2O => Formamidopyrimidine nucleoside triphosphate  (cytoplasm)
   Genes: LOKVESSMR4R_RS10120

19. Formamidopyrimidine Nucleoside Triphosphate 7, 8-8, 9-Dihydrolase (r0775), EC 3.5.4.16
   Formamidopyrimidine nucleoside triphosphate + H2O => 2,5-Diaminopyrimidine nucleoside triphosphate + Formate + H+  (cytoplasm)
   Genes: LOKVESSMR4R_RS10120

20. GTP 7, 8-8, 9-Dihydrolase (r0777), EC 3.5.4.16
   2,5-Diaminopyrimidine nucleoside triphosphate => 2,5-Diamino-6-(5-triphosphoryl-3,4-trihydroxy-2-oxopentyl)- amino-4-oxopyrimidine  (cytoplasm)
   Genes: LOKVESSMR4R_RS10120

21. 2-Amino-4-Hydroxy-6- (Erythro-1, 2, 3-Trihydroxypropyl) Dihydropteridine Triphosphate 7, 8-8, 9-Dihydrolase (r0708), EC 3.5.4.16
   7,8-dihydroneopterin 3-triphosphate(4-) + H2O => 2,5-Diamino-6-(5-triphosphoryl-3,4-trihydroxy-2-oxopentyl)- amino-4-oxopyrimidine  (cytoplasm)
   Genes: LOKVESSMR4R_RS10120